Phosphatidylglycerol biosynthesis in Aerococcus viridans

Class: Phospholipid metabolism. Proteins placed by automatic annotation (unreviewed entries).

Sub-pathway: phosphatidylglycerol from CDP-diacylglycerol
Step 1 of 2: CDP-diacylglycerol--glycerol-3-phosphate 1-phosphatidyltransferase (EC 2.7.8.5). Genes: pgsA (CJ191_03085, A0A2N6UF21)
  a CDP-1,2-diacyl-sn-glycerol + sn-glycerol 3-phosphate = a 1,2-diacyl-sn-glycero-3-phospho-(1'-sn-glycero-3'-phosphate) + CMP + H(+) [RHEA:12593]
